A KEGG organism pathway
Organism: Komagataeibacter sucrofermentans (Prokaryotes > Bacteria > Alphaproteobacteria > Komagataeibacter)
Genes are placed on KEGG's reference pathway by orthology. The organism may not use every step.

Genes:
* recJ (ACM0P6_07505): (GenBank) single-stranded-DNA-specific exonuclease RecJ [K07462; EC 3.1.-.-]
* ssb (ACM0P6_11990): (GenBank) single-stranded DNA-binding protein [K03111]
* recF (ACM0P6_00015): (GenBank) DNA replication/repair protein RecF [K03629]
* recO (ACM0P6_03360): (GenBank) DNA repair protein RecO [K03584]
* recR (ACM0P6_06425): (GenBank) recombination mediator RecR [K06187]
* recA (ACM0P6_12140): (GenBank) recombinase RecA [K03553]
* polA (ACM0P6_08900): (GenBank) DNA polymerase I [K02335; EC 2.7.7.7]
* ruvA (ACM0P6_07700): (GenBank) Holliday junction branch migration protein RuvA [K03550]
* ruvB (ACM0P6_07695): (GenBank) Holliday junction branch migration DNA helicase RuvB [K03551; EC 5.6.2.4]
* ruvC (ACM0P6_07705): (GenBank) crossover junction endodeoxyribonuclease RuvC [K01159; EC 3.1.21.10]
* recG (ACM0P6_03220): (GenBank) ATP-dependent DNA helicase RecG [K03655; EC 5.6.2.4]
* ACM0P6_13580: ATP-dependent RecD-like DNA helicase [K03581; EC 3.1.11.5]
* dnaE (ACM0P6_05125): (GenBank) DNA polymerase III subunit alpha [K02337; EC 2.7.7.7]
* dnaN (ACM0P6_00010): (GenBank) DNA polymerase III subunit beta [K02338; EC 2.7.7.7]
* ACM0P6_06435: DNA polymerase III subunit gamma/tau [K02343; EC 2.7.7.7]
* holA (ACM0P6_11635): (GenBank) DNA polymerase III subunit delta [K02340; EC 2.7.7.7]
* ACM0P6_04015: DNA polymerase III subunit delta' [K02341; EC 2.7.7.7]
* dnaQ (ACM0P6_00105): (GenBank) DNA polymerase III subunit epsilon [K02342; EC 2.7.7.7]
* ACM0P6_07540: 3'-5' exonuclease [K02342; EC 2.7.7.7]
* ACM0P6_05775: DNA polymerase III subunit chi [K02339; EC 2.7.7.7]
* ACM0P6_11810: primosomal protein N' [K04066; EC 5.6.2.4]

Name of this pathway: Homologous recombination - Komagataeibacter sucrofermentans
KEGG pathway ksu03440
Class: Genetic Information Processing > Replication and repair
